CTP biosynthesis via salvage pathway in Ustilaginoidea virens

Class: Pyrimidine metabolism. Proteins placed by automatic annotation (unreviewed entries).

Sub-pathway: CTP from cytidine
Step 1 of 3: uridine/cytidine kinase (EC 2.7.1.48). Genes: UV8b_00178 (A0A8E5ME41)
  cytidine + ATP = CMP + ADP + H(+) [RHEA:24674]
  uridine + ATP = UMP + ADP + H(+) [RHEA:16825]
